Lysine degradation in unclassified Prevotella (metagenomic species pangenome msp_0549)
Subsystem of Gut microbiome atlas model msp_0549, a genome-scale metabolic model of unclassified Prevotella (metagenomic species pangenome msp_0549). It holds 6 reactions.
The model file names no subsystems; reactions are grouped by the subsystem or pathway that their identifiers have in BiGG, VMH, KEGG or MetaCyc, so a group may be only a fragment of its pathway.

- L-Lysine + H+ => CO2 + Cadaverine in the cytosol. L-Lysine carboxy-lyase (EC 4.1.1.18), no gene assigned.
- H2O + NAD + 5-Oxopentanoate => NADH + 2 H+ + Glutarate in the cytosol. glutarate-semialdehyde:NAD+ oxidoreductase (EC 1.2.1.20), no gene assigned.
- D-Lysine <=> 2,5-Diaminohexanoate in the cytosol. D-2,6-Diaminohexanoic acid 5,6-aminomutase (EC 5.4.3.4), no gene assigned.
- H2O + NAD + 4-Trimethylammoniobutanal => NADH + 2 H+ + gamma-butyrobetaine in the cytosol. 4-Trimethylammoniobutanal:NAD+ 1-oxidoreductase (EC 1.2.1.3, 1.2.1.47), no gene assigned.
- Glycine + 4-Trimethylammoniobutanal <=> 3-Hydroxy-N6,N6,N6-trimethyl-L-lysine in the cytosol. 5,10-Methylenetetrahydrofolate:glycine hydroxymethyltransferase (EC 2.1.2.1, 4.1.2.-), no gene assigned.
- D-Lysine + 2-Oxo acid <=> H+ + 2-Oxo-6-aminocaproate + D-Amino acid in the cytosol. D-Lysine:2-oxocarboxylate aminotransferase (EC 2.6.1.21), no gene assigned.